Citric Acid Cycle in Acetobacter okinawensis JCM 25146
Subsystem of EMBL GEMs Acetobacter okinawensis JCM 25146, a genome-scale metabolic model of Acetobacter okinawensis JCM 25146. It holds 9 reactions and 6 genes.
The model file names no subsystems; reactions are grouped by the subsystem or pathway that their identifiers have in BiGG, VMH, KEGG or MetaCyc, so a group may be only a fragment of its pathway.

1. Oxoglutarate dehydrogenase (dihydrolipoamide S-succinyltransferase), EC 2.3.1.61
   CoA + S Succinyldihydrolipoamide → Succinyl-CoA + Dihydrolipoamide  (cytosol)
   Genes: WP_025827252.1

2. Fumarate reductase, EC 1.3.99.1
   2-Demethylmenaquinol 8 + Fumarate → 2-Demethylmenaquinone 8 + Succinate  (cytosol)

3. Fumarase, EC 4.2.1.2
   Fumarate + H2O ⇌ L-Malate  (cytosol)
   Genes: WP_025826010.1 or WP_025827917.1

4. Malate dehydrogenase, EC 1.1.1.37
   L-Malate + NAD+ ⇌ H+ + NADH + Oxaloacetate  (cytosol)

5. Citrate synthase, EC 2.3.3.3
   Acetyl-CoA + H2O + Oxaloacetate → Citrate + CoA + H+  (cytosol)
   Genes: WP_035371695.1

6. Aconitase, EC 4.2.1.3
   Citrate ⇌ Isocitrate  (cytosol)

7. Malate dehydrogenase (ubiquinone 8 as acceptor)
   L-Malate + Ubiquinone-8 → Oxaloacetate + Ubiquinol-8  (cytosol)
   Genes: WP_025825128.1

8. Malate dehydrogenase (menaquinone 8 as acceptor)
   L-Malate + Menaquinone 8 → Menaquinol 8 + Oxaloacetate  (cytosol)
   Genes: WP_025825128.1

9. Succinate dehydrogenase, EC 1.3.5.1
   FADH2 + Fumarate → FAD + Succinate  (cytosol)
   Genes: WP_025827616.1

Genes: WP_025827252.1, WP_035371695.1, WP_025826010.1, WP_025827917.1, WP_025825128.1, WP_025827616.1